Organism: Paracoccus homiensis. Proteins placed by automatic annotation (unreviewed entries).

Member: aldose 1-epimerase (EC 5.1.3.3). Genes: SAMN04489858_10446 (A0A1I0D8G3)
  alpha-D-glucose = beta-D-glucose [RHEA:10264]

Pathway: hexose metabolism (carbohydrate metabolism) in Paracoccus homiensis.
